Riboflavin biosynthesis in Paecilomyces variotii

Class: Cofactor biosynthesis. Proteins placed by automatic annotation (unreviewed entries).

Sub-pathway: 2-hydroxy-3-oxobutyl phosphate from D-ribulose 5-phosphate
Step 1 of 1: 3,4-dihydroxy-2-butanone-4-phosphate synthase (EC 4.1.99.12). Genes: C8Q69DRAFT_201395 (A0A443HXV0)
  D-ribulose 5-phosphate = (2S)-2-hydroxy-3-oxobutyl phosphate + formate + H(+) [RHEA:18457]

Sub-pathway: riboflavin from 2-hydroxy-3-oxobutyl phosphate and 5-amino-6-(D-ribitylamino)uracil
Step 1 of 2: 6,7-dimethyl-8-ribityllumazine synthase (EC 2.5.1.78). Genes: C8Q69DRAFT_28748 (A0A443I607)
  (2S)-2-hydroxy-3-oxobutyl phosphate + 5-amino-6-(D-ribitylamino)uracil = 6,7-dimethyl-8-(1-D-ribityl)lumazine + phosphate + 2 H2O + H(+) [RHEA:26152]
